Coenzyme metabolism > FMN/FAD biosynthesis
Lonicera japonica, MapMan bin assignment (PLAZA 5.0)

Identifier: 7.10
Parent bin: Coenzyme metabolism
Child terms with annotated genes: Coenzyme metabolism > FMN/FAD biosynthesis > ribitol kinase (1); Coenzyme metabolism > FMN/FAD biosynthesis > FMN hydrolase (1); Coenzyme metabolism > FMN/FAD biosynthesis > FAD synthetase (RibF) (1); Coenzyme metabolism > FMN/FAD biosynthesis > FAD pyrophosphatase (1); Coenzyme metabolism > FMN/FAD biosynthesis > monofunctional GTP cyclohydrolase II (RibA) (1); Coenzyme metabolism > FMN/FAD biosynthesis > bifunctional GTP cyclohydrolase II (RibA) and DHBP synthase (RibB) (1); Coenzyme metabolism > FMN/FAD biosynthesis > pyrimidine deaminase (PyrD) (1); Coenzyme metabolism > FMN/FAD biosynthesis > pyrimidine reductase (PyrR) (1); Coenzyme metabolism > FMN/FAD biosynthesis > pyrimidine phosphatase (PyrP) (1); Coenzyme metabolism > FMN/FAD biosynthesis > lumazine synthase (RibE) (2); Coenzyme metabolism > FMN/FAD biosynthesis > riboflavin synthase (RibC) (1); Coenzyme metabolism > FMN/FAD biosynthesis > riboflavin kinase (1)

Coenzyme metabolism > FMN/FAD biosynthesis > ribitol kinase (1):
- Lj9A688T83

Coenzyme metabolism > FMN/FAD biosynthesis > FMN hydrolase (1):
- Lj8A196G47

Coenzyme metabolism > FMN/FAD biosynthesis > FAD synthetase (RibF) (1):
- Lj3A846G60

Coenzyme metabolism > FMN/FAD biosynthesis > FAD pyrophosphatase (1):
Lju124A25G33

Coenzyme metabolism > FMN/FAD biosynthesis > monofunctional GTP cyclohydrolase II (RibA) (1):
Lj1A161T64

Coenzyme metabolism > FMN/FAD biosynthesis > bifunctional GTP cyclohydrolase II (RibA) and DHBP synthase (RibB) (1):
Lj5A234T85

Coenzyme metabolism > FMN/FAD biosynthesis > pyrimidine deaminase (PyrD) (1):
- Lj9C582G27

Coenzyme metabolism > FMN/FAD biosynthesis > pyrimidine reductase (PyrR) (1):
Lj2C731T11

Coenzyme metabolism > FMN/FAD biosynthesis > pyrimidine phosphatase (PyrP) (1):
- Lj2P192T25

Coenzyme metabolism > FMN/FAD biosynthesis > lumazine synthase (RibE) (2):
Lj4A426G8, Lj5A837G66

Coenzyme metabolism > FMN/FAD biosynthesis > riboflavin synthase (RibC) (1):
- Lj1P722T15

Coenzyme metabolism > FMN/FAD biosynthesis > riboflavin kinase (1):
Lj1C1213G3
